Pathway: Fatty acid degradation - Telopea speciosissima (New South Wales waratah)
KEGG pathway tss00071
Organism: Telopea speciosissima (New South Wales waratah) (Eukaryotes > Plants > Eudicots > Protea family)
Projected from a reference pathway through KEGG orthologs, so not all of it need apply to this organism.
Class: Metabolism > Lipid metabolism

[beta-Oxidation (module M00087, complete in this genome)]
1. Palmitoyl-CoA => trans-Hexadec-2-enoyl-CoA. Palmitoyl-CoA + FAD <=> trans-Hexadec-2-enoyl-CoA + FADH2 (R01279, EC 1.3.3.6, 1.3.8.7). Catalysed by acyl-CoA oxidase: 122639906, 122647461, 122648327, 122664614, 122671556; acyl-CoA dehydrogenase: 122657650.
2. trans-Hexadec-2-enoyl-CoA <=> (S)-3-Hydroxyhexadecanoyl-CoA. (S)-3-Hydroxyhexadecanoyl-CoA <=> trans-Hexadec-2-enoyl-CoA + H2O (R04738, EC 4.2.1.17). Catalysed by enoyl-CoA hydratase: 122672775; enoyl-CoA hydratase/3-hydroxyacyl-CoA dehydrogenase: 122656041, 122658061, 122671461.
3. (S)-3-Hydroxyhexadecanoyl-CoA <=> 3-Oxopalmitoyl-CoA. (S)-3-Hydroxyhexadecanoyl-CoA + NAD+ <=> 3-Oxopalmitoyl-CoA + NADH + H+ (R04737, EC 1.1.1.211, 1.1.1.35). Catalysed by enoyl-CoA hydratase/3-hydroxyacyl-CoA dehydrogenase: 122656041, 122658061, 122671461.
4. 3-Oxopalmitoyl-CoA <=> Tetradecanoyl-CoA + Acetyl-CoA. Tetradecanoyl-CoA + Acetyl-CoA <=> CoA + 3-Oxopalmitoyl-CoA (R03991, EC 2.3.1.16). Catalysed by acetyl-CoA acyltransferase 1: 122653513, 122668104.
5. Tetradecanoyl-CoA => trans-Tetradec-2-enoyl-CoA. Tetradecanoyl-CoA + FAD <=> trans-Tetradec-2-enoyl-CoA + FADH2 (R03990, EC 1.3.3.6, 1.3.8.7). Catalysed by acyl-CoA oxidase: 122639906, 122647461, 122648327, 122664614, 122671556; acyl-CoA dehydrogenase: 122657650.
6. trans-Tetradec-2-enoyl-CoA <=> (S)-3-Hydroxytetradecanoyl-CoA. (S)-3-Hydroxytetradecanoyl-CoA <=> trans-Tetradec-2-enoyl-CoA + H2O (R04740, EC 4.2.1.17). Catalysed by enoyl-CoA hydratase: 122672775; enoyl-CoA hydratase/3-hydroxyacyl-CoA dehydrogenase: 122656041, 122658061, 122671461.
7. (S)-3-Hydroxytetradecanoyl-CoA <=> 3-Oxotetradecanoyl-CoA. (S)-3-Hydroxytetradecanoyl-CoA + NAD+ <=> 3-Oxotetradecanoyl-CoA + NADH (R04739, EC 1.1.1.211, 1.1.1.35). Catalysed by enoyl-CoA hydratase/3-hydroxyacyl-CoA dehydrogenase: 122656041, 122658061, 122671461.
8. 3-Oxotetradecanoyl-CoA <=> Lauroyl-CoA + Acetyl-CoA. Lauroyl-CoA + Acetyl-CoA <=> CoA + 3-Oxotetradecanoyl-CoA (R03858, EC 2.3.1.16). Catalysed by acetyl-CoA acyltransferase 1: 122653513, 122668104.
9. Lauroyl-CoA => 2-trans-Dodecenoyl-CoA. Lauroyl-CoA + FAD <=> 2-trans-Dodecenoyl-CoA + FADH2 (R03857, EC 1.3.3.6, 1.3.8.7). Catalysed by acyl-CoA oxidase: 122639906, 122647461, 122648327, 122664614, 122671556; acyl-CoA dehydrogenase: 122657650.
10. 2-trans-Dodecenoyl-CoA <=> (S)-3-Hydroxydodecanoyl-CoA. (S)-3-Hydroxydodecanoyl-CoA <=> 2-trans-Dodecenoyl-CoA + H2O (R04170, EC 4.2.1.17). Catalysed by enoyl-CoA hydratase: 122672775; enoyl-CoA hydratase/3-hydroxyacyl-CoA dehydrogenase: 122656041, 122658061, 122671461.
11. (S)-3-Hydroxydodecanoyl-CoA <=> 3-Oxododecanoyl-CoA. (S)-3-Hydroxydodecanoyl-CoA + NAD+ <=> 3-Oxododecanoyl-CoA + NADH + H+ (R04741, EC 1.1.1.211, 1.1.1.35). Catalysed by enoyl-CoA hydratase/3-hydroxyacyl-CoA dehydrogenase: 122656041, 122658061, 122671461.
12. 3-Oxododecanoyl-CoA <=> Decanoyl-CoA + Acetyl-CoA. Decanoyl-CoA + Acetyl-CoA <=> CoA + 3-Oxododecanoyl-CoA (R04742, EC 2.3.1.16). Catalysed by acetyl-CoA acyltransferase 1: 122653513, 122668104.
13. Decanoyl-CoA => trans-Dec-2-enoyl-CoA. Decanoyl-CoA + FAD <=> trans-Dec-2-enoyl-CoA + FADH2 (R04754, EC 1.3.3.6, 1.3.8.7). Catalysed by acyl-CoA oxidase: 122639906, 122647461, 122648327, 122664614, 122671556; acyl-CoA dehydrogenase: 122657650.
14. trans-Dec-2-enoyl-CoA <=> (S)-Hydroxydecanoyl-CoA. (S)-Hydroxydecanoyl-CoA <=> trans-Dec-2-enoyl-CoA + H2O (R04744, EC 4.2.1.17). Catalysed by enoyl-CoA hydratase: 122672775; enoyl-CoA hydratase/3-hydroxyacyl-CoA dehydrogenase: 122656041, 122658061, 122671461.
15. (S)-Hydroxydecanoyl-CoA <=> 3-Oxodecanoyl-CoA. (S)-Hydroxydecanoyl-CoA + NAD+ <=> 3-Oxodecanoyl-CoA + NADH + H+ (R04743, EC 1.1.1.211, 1.1.1.35). Catalysed by enoyl-CoA hydratase/3-hydroxyacyl-CoA dehydrogenase: 122656041, 122658061, 122671461.
16. 3-Oxodecanoyl-CoA <=> Octanoyl-CoA + Acetyl-CoA. Octanoyl-CoA + Acetyl-CoA <=> CoA + 3-Oxodecanoyl-CoA (R03778, EC 2.3.1.16). Catalysed by acetyl-CoA acyltransferase 1: 122653513, 122668104.
17. Octanoyl-CoA => trans-Oct-2-enoyl-CoA. Octanoyl-CoA + FAD <=> trans-Oct-2-enoyl-CoA + FADH2 (R03777, EC 1.3.3.6, 1.3.8.7). Catalysed by acyl-CoA oxidase: 122639906, 122647461, 122648327, 122664614, 122671556; acyl-CoA dehydrogenase: 122657650.
18. trans-Oct-2-enoyl-CoA <=> (S)-3-Hydroxyoctanoyl-CoA. (S)-3-Hydroxyoctanoyl-CoA <=> trans-Oct-2-enoyl-CoA + H2O (R04746, EC 4.2.1.17). Catalysed by enoyl-CoA hydratase: 122672775; enoyl-CoA hydratase/3-hydroxyacyl-CoA dehydrogenase: 122656041, 122658061, 122671461.
19. (S)-3-Hydroxyoctanoyl-CoA <=> 3-Oxooctanoyl-CoA. (S)-3-Hydroxyoctanoyl-CoA + NAD+ <=> 3-Oxooctanoyl-CoA + NADH + H+ (R04745, EC 1.1.1.211, 1.1.1.35). Catalysed by enoyl-CoA hydratase/3-hydroxyacyl-CoA dehydrogenase: 122656041, 122658061, 122671461.
20. 3-Oxooctanoyl-CoA <=> Hexanoyl-CoA + Acetyl-CoA. Hexanoyl-CoA + Acetyl-CoA <=> CoA + 3-Oxooctanoyl-CoA (R04747, EC 2.3.1.16). Catalysed by acetyl-CoA acyltransferase 1: 122653513, 122668104.
21. Hexanoyl-CoA => trans-Hex-2-enoyl-CoA. Hexanoyl-CoA + FAD <=> trans-Hex-2-enoyl-CoA + FADH2 (R04751, EC 1.3.3.6, 1.3.8.7). Catalysed by acyl-CoA oxidase: 122639906, 122647461, 122648327, 122664614, 122671556; acyl-CoA dehydrogenase: 122657650.
22. trans-Hex-2-enoyl-CoA <=> (S)-Hydroxyhexanoyl-CoA. (S)-Hydroxyhexanoyl-CoA <=> trans-Hex-2-enoyl-CoA + H2O (R04749, EC 4.2.1.17). Catalysed by enoyl-CoA hydratase: 122672775; enoyl-CoA hydratase/3-hydroxyacyl-CoA dehydrogenase: 122656041, 122658061, 122671461.
23. (S)-Hydroxyhexanoyl-CoA <=> 3-Oxohexanoyl-CoA. (S)-Hydroxyhexanoyl-CoA + NAD+ <=> 3-Oxohexanoyl-CoA + NADH + H+ (R04748, EC 1.1.1.211, 1.1.1.35). Catalysed by enoyl-CoA hydratase/3-hydroxyacyl-CoA dehydrogenase: 122656041, 122658061, 122671461.
24. 3-Oxohexanoyl-CoA <=> Butanoyl-CoA + Acetyl-CoA. Acetyl-CoA + Butanoyl-CoA <=> CoA + 3-Oxohexanoyl-CoA (R01177, EC 2.3.1.16, 2.3.1.9). Catalysed by acetyl-CoA C-acetyltransferase: 122656083, 122659854; acetyl-CoA acyltransferase 1: 122653513, 122668104.
25. Butanoyl-CoA => Crotonoyl-CoA. Butanoyl-CoA + FAD <=> FADH2 + Crotonoyl-CoA (R01175, EC 1.3.3.6, 1.3.8.7). Catalysed by acyl-CoA oxidase: 122639906, 122647461, 122648327, 122664614, 122671556; acyl-CoA dehydrogenase: 122657650.
26. Crotonoyl-CoA <=> (S)-3-Hydroxybutanoyl-CoA. (S)-3-Hydroxybutanoyl-CoA <=> Crotonoyl-CoA + H2O (R03026, EC 4.2.1.17). Catalysed by enoyl-CoA hydratase: 122672775; enoyl-CoA hydratase/3-hydroxyacyl-CoA dehydrogenase: 122656041, 122658061, 122671461.
27. (S)-3-Hydroxybutanoyl-CoA <=> Acetoacetyl-CoA. (S)-3-Hydroxybutanoyl-CoA + NAD+ <=> Acetoacetyl-CoA + NADH + H+ (R01975, EC 1.1.1.35). Catalysed by enoyl-CoA hydratase/3-hydroxyacyl-CoA dehydrogenase: 122656041, 122658061, 122671461.
28. Acetoacetyl-CoA <=> Acetyl-CoA. 2 Acetyl-CoA <=> CoA + Acetoacetyl-CoA (R00238, EC 2.3.1.16, 2.3.1.9). Catalysed by acetyl-CoA C-acetyltransferase: 122656083, 122659854; acetyl-CoA acyltransferase 1: 122653513, 122668104.

[Further reactions]
- Hexadecanoic acid <=> Palmitoyl-CoA. ATP + Hexadecanoic acid + CoA <=> AMP + Palmitoyl-CoA + Diphosphate (R01280, EC 6.2.1.3). Catalysed by long-chain-fatty-acid---CoA ligase: 122639307, 122639818, 122641128, 122655818, 122658100, 122658913, 122662495, 122664905, 122668094, 122669445.
- cis,cis-3,6-Dodecadienoyl-CoA <=> trans,cis-Lauro-2,6-dienoyl-CoA (R04756, EC 5.3.3.8). Catalysed by Delta3-Delta2-enoyl-CoA isomerase: 122641043, 122652042, 122653702, 122654986.
- Primary alcohol <=> Aldehyde. Primary alcohol + NAD+ <=> Aldehyde + NADH + H+ (R00623, EC 1.1.1.1). Catalysed by alcohol dehydrogenase: 122663638, 122663639, 122665300, 122670160; S-(hydroxymethyl)glutathione dehydrogenase / alcohol dehydrogenase: 122641687, 122645863, 122653646, 122658298, 122658822, 122666853, 122667009, 122671590; alcohol dehydrogenase class-P: 122663638, 122663639, 122665300, 122669619, 122669959, 122670160, 122670420, 122672742.
- Aldehyde <=> Fatty acid. Aldehyde + NAD+ + H2O <=> Fatty acid + NADH + H+ (R00631, EC 1.2.1.3). Catalysed by aldehyde dehydrogenase (NAD+): 122654835, 122657354, 122660094, 122661917, 122667949, 122667950, 122671445; aldehyde dehydrogenase family 7 member A1: 122667229.
- Fatty acid => omega-Hydroxy fatty acid. Fatty acid + Oxygen + [Reduced NADPH---hemoprotein reductase] <=> omega-Hydroxy fatty acid + [Oxidized NADPH---hemoprotein reductase] + H2O (R01348, EC 1.14.14.80). Catalysed by long-chain fatty acid omega-monooxygenase: 122649873, 122658389; long-chain fatty acid omega-monooxygenase: 122656937.

[Modules complete in this genome]
- beta-Oxidation, acyl-CoA synthesis (M00086)
- beta-Oxidation (M00087)
